A KEGG organism pathway
Organism: Corynebacterium incognitum (Prokaryotes > Bacteria > Actinomycetota > Corynebacterium)
Genes are placed on KEGG's reference pathway by orthology. The organism may not use every step.
Only part of this genome's gene assignments is listed here.

[Reactions]
* L-Alanine => L-Alanyl-tRNA. ATP + L-Alanine + tRNA(Ala) <=> AMP + Diphosphate + L-Alanyl-tRNA (R03038, EC 6.1.1.7). Catalysed by alanyl-tRNA synthetase: alaS (H0194_00790).
* L-Asparaginyl-tRNA(Asn) => L-Aspartyl-tRNA(Asn). L-Asparaginyl-tRNA(Asn) + L-Glutamate + Orthophosphate + ADP <=> L-Aspartyl-tRNA(Asn) + L-Glutamine + ATP + H2O (R04212, EC 6.3.5.6). Catalysed by aspartyl-tRNA(Asn)/glutamyl-tRNA(Gln) amidotransferase subunit A: gatA (H0194_10400); aspartyl-tRNA(Asn)/glutamyl-tRNA(Gln) amidotransferase subunit B: gatB (H0194_10435); aspartyl-tRNA(Asn)/glutamyl-tRNA(Gln) amidotransferase subunit C: gatC (H0194_10395).
* L-Cysteine => L-Cysteinyl-tRNA(Cys). ATP + L-Cysteine + tRNA(Cys) <=> AMP + Diphosphate + L-Cysteinyl-tRNA(Cys) (R03650, EC 6.1.1.16). Catalysed by cysteinyl-tRNA synthetase: H0194_03955.
* Glutaminyl-tRNA => L-Glutamyl-tRNA(Gln). Glutaminyl-tRNA + L-Glutamate + Orthophosphate + ADP <=> L-Glutamyl-tRNA(Gln) + L-Glutamine + ATP + H2O (R03905, EC 6.3.5.7). Catalysed by aspartyl-tRNA(Asn)/glutamyl-tRNA(Gln) amidotransferase subunit A: gatA; aspartyl-tRNA(Asn)/glutamyl-tRNA(Gln) amidotransferase subunit B: gatB; aspartyl-tRNA(Asn)/glutamyl-tRNA(Gln) amidotransferase subunit C: gatC.
* Glycine => Glycyl-tRNA(Gly). ATP + Glycine + tRNA(Gly) <=> AMP + Diphosphate + Glycyl-tRNA(Gly) (R03654, EC 6.1.1.14). Catalysed by glycyl-tRNA synthetase: H0194_02780.
* L-Isoleucine => L-Isoleucyl-tRNA(Ile). ATP + L-Isoleucine + tRNA(Ile) <=> AMP + Diphosphate + L-Isoleucyl-tRNA(Ile) (R03656, EC 6.1.1.5). Catalysed by isoleucyl-tRNA synthetase: H0194_02040.
* L-Lysine => L-Lysyl-tRNA. ATP + L-Lysine + tRNA(Lys) <=> AMP + Diphosphate + L-Lysyl-tRNA (R03658, EC 6.1.1.6). Catalysed by lysyl-tRNA synthetase, class II: lysS (H0194_04030).
* L-Phenylalanine => L-Phenylalanyl-tRNA(Phe). ATP + L-Phenylalanine + tRNA(Phe) <=> AMP + Diphosphate + L-Phenylalanyl-tRNA(Phe) (R03660, EC 6.1.1.20). Catalysed by phenylalanyl-tRNA synthetase alpha chain: pheS (H0194_10835).
* L-Serine => L-Seryl-tRNA(Ser). ATP + L-Serine + tRNA(Ser) <=> AMP + Diphosphate + L-Seryl-tRNA(Ser) (R03662, EC 6.1.1.11). Catalysed by seryl-tRNA synthetase: serS (H0194_04995).
* L-Threonine => L-Threonyl-tRNA(Thr). ATP + L-Threonine + tRNA(Thr) <=> AMP + Diphosphate + L-Threonyl-tRNA(Thr) (R03663, EC 6.1.1.3). Catalysed by threonyl-tRNA synthetase: H0194_00960.
* L-Tryptophan => L-Tryptophanyl-tRNA(Trp). ATP + L-Tryptophan + tRNA(Trp) <=> AMP + Diphosphate + L-Tryptophanyl-tRNA(Trp) (R03664, EC 6.1.1.2). Catalysed by tryptophanyl-tRNA synthetase: trpS (H0194_08035).
* L-Aspartate => L-Aspartyl-tRNA(Asp). tRNA(Asp) + L-Aspartate + ATP <=> L-Aspartyl-tRNA(Asp) + Diphosphate + AMP (R05577, EC 6.1.1.12). Catalysed by aspartyl-tRNA synthetase: aspS (H0194_00805).
* L-Glutamate => L-Glutamyl-tRNA(Glu). tRNA(Glu) + L-Glutamate + ATP <=> L-Glutamyl-tRNA(Glu) + Diphosphate + AMP (R05578, EC 6.1.1.17). Catalysed by glutamyl-tRNA synthetase: gluQRS (H0194_06450), H0194_10545.
* L-Serine => L-Seryl-tRNA(Sec). ATP + L-Serine + tRNA(Sec) <=> AMP + Diphosphate + L-Seryl-tRNA(Sec) (R08218, EC 6.1.1.11). Catalysed by seryl-tRNA synthetase: serS.

[Other genes on the map]
* H0194_10065: tRNA-Arg [K14219]
* H0194_03685: tRNA-Asp [K14221]
* H0194_03690: tRNA-Asp [K14221]
* H0194_00990: tRNA-Cys [K14222]
* H0194_07245: tRNA-Tyr [K14236]

Name of this pathway: Aminoacyl-tRNA biosynthesis - Corynebacterium incognitum
KEGG pathway cik00970
Class: Genetic Information Processing > Translation
